Organism: Paenibacillus dendrobii. Proteins placed by automatic annotation (unreviewed entries).

Member: preQ1 synthase (EC 1.7.1.13). Genes: queF (GRF59_02260, A0A7X3IEI3)
  7-aminomethyl-7-carbaguanine + 2 NADP(+) = 7-cyano-7-carbaguanine + 2 NADPH + 3 H(+) [RHEA:13409]
Member: tRNA-guanosine(34) preQ1 transglycosylase (EC 2.4.2.29). Genes: tgt (GRF59_17940, A0A7X3IK88)
  7-aminomethyl-7-carbaguanine + guanosine(34) in tRNA = 7-aminomethyl-7-carbaguanosine(34) in tRNA + guanine [RHEA:24104]
Member: S-adenosylmethionine:tRNA ribosyltransferase-isomerase (EC 2.4.99.17). Genes: queA (GRF59_17945, A0A7X3IMS4)
  7-aminomethyl-7-carbaguanosine(34) in tRNA + S-adenosyl-L-methionine = epoxyqueuosine(34) in tRNA + adenine + L-methionine + 2 H(+) [RHEA:32155]

Pathway: tRNA-queuosine biosynthesis (trna modification) in Paenibacillus dendrobii.
